# Lysine degradation - Pectobacterium punjabense
KEGG pathway ppuj00310
Organism: Pectobacterium punjabense (Prokaryotes > Bacteria > Enterobacteria > Pectobacterium)
The steps and any description are KEGG's general ones. This genome's genes are matched to them by orthology.
Class: Metabolism > Amino acid metabolism

## Reactions
* 5-Oxopentanoate <=> Glutarate. 5-Oxopentanoate + NAD+ + H2O <=> Glutarate + NADH + H+ (R02401, EC 1.2.1.20). Catalysed by succinate-semialdehyde dehydrogenase / glutarate-semialdehyde dehydrogenase: E2566_11715.
* Crotonoyl-CoA => (S)-3-Hydroxybutanoyl-CoA. (S)-3-Hydroxybutanoyl-CoA <=> Crotonoyl-CoA + H2O (R03026, EC 4.2.1.17). Catalysed by 3-hydroxyacyl-CoA dehydrogenase / enoyl-CoA hydratase / 3-hydroxybutyryl-CoA epimerase: fadJ (E2566_14730); 3-hydroxyacyl-CoA dehydrogenase / enoyl-CoA hydratase / 3-hydroxybutyryl-CoA epimerase / enoyl-CoA isomerase: fadB (E2566_01135).
* (S)-3-Hydroxybutanoyl-CoA <=> Acetoacetyl-CoA. (S)-3-Hydroxybutanoyl-CoA + NAD+ <=> Acetoacetyl-CoA + NADH + H+ (R01975, EC 1.1.1.35). Catalysed by 3-hydroxyacyl-CoA dehydrogenase / enoyl-CoA hydratase / 3-hydroxybutyryl-CoA epimerase: fadJ; 3-hydroxyacyl-CoA dehydrogenase / enoyl-CoA hydratase / 3-hydroxybutyryl-CoA epimerase / enoyl-CoA isomerase: fadB.
* Acetoacetyl-CoA => Acetyl-CoA. 2 Acetyl-CoA <=> CoA + Acetoacetyl-CoA (R00238, EC 2.3.1.9). Catalysed by acetyl-CoA C-acetyltransferase: E2566_06460.
* L-Lysine <=> D-Lysine (R00460, EC 5.1.1.10). Catalysed by amino-acid racemase: E2566_06515.
* (R)-2-Hydroxyglutarate <=> 2-Oxoglutarate (R13036, EC 1.1.-.-). Catalysed by (R)-2-hydroxyglutarate dehydrogenase: E2566_12745.
* [Dihydrolipoyllysine-residue succinyltransferase] S-glutaryldihydrolipoyllysine => Glutaryl-CoA. Glutaryl-CoA + Enzyme N6-(dihydrolipoyl)lysine <=> CoA + [Dihydrolipoyllysine-residue succinyltransferase] S-glutaryldihydrolipoyllysine (R02571, EC 2.3.1.61). Catalysed by 2-oxoglutarate dehydrogenase E2 component (dihydrolipoamide succinyltransferase): odhB (E2566_06865).
* Enzyme N6-(dihydrolipoyl)lysine => Enzyme N6-(lipoyl)lysine. Enzyme N6-(dihydrolipoyl)lysine + NAD+ <=> Enzyme N6-(lipoyl)lysine + NADH + H+ (R07618, EC 1.8.1.4). Catalysed by dihydrolipoyl dehydrogenase: lpdA (E2566_18030).
* Cadaverine => 5-Aminopentanal. Cadaverine + 2-Oxoglutarate <=> 5-Aminopentanal + L-Glutamate (R12214, EC 2.6.1.82). Catalysed by putrescine aminotransferase: E2566_02735, ygjG (E2566_07665).
* 5-Aminopentanal => 5-Aminopentanoate. 5-Aminopentanal + NAD+ + H2O <=> 5-Aminopentanoate + NADH + H+ (R12215, EC 1.2.1.19). Catalysed by aminobutyraldehyde dehydrogenase: patD (E2566_07660).
* Acetoacetate + Butanoyl-CoA => Acetoacetyl-CoA. Butanoyl-CoA + Acetoacetate <=> Butanoic acid + Acetoacetyl-CoA (R01365, EC 2.8.3.9). Catalysed by acetate CoA/acetoacetate CoA-transferase alpha subunit: atoD (E2566_06470).
* D-Lysine <=> 6-Amino-2-oxohexanoate. D-Lysine + 2-Oxo acid <=> 6-Amino-2-oxohexanoate + D-Amino acid (R02851, EC 2.6.1.21). Catalysed by D-alanine transaminase: E2566_14960.

## Other genes on the map
* E2566_06465: CoA transferase subunit
